Membrane Lipid Metabolism in Anaerovibrio lipolyticus DSM 3074
Subsystem of EMBL GEMs Anaerovibrio lipolyticus DSM 3074, a genome-scale metabolic model of Anaerovibrio lipolyticus DSM 3074. It holds 33 reactions and 8 genes.
The model file names no subsystems; reactions are grouped by the subsystem or pathway that their identifiers have in BiGG, VMH, KEGG or MetaCyc, so a group may be only a fragment of its pathway.

1. Acyl-CoA dehydrogenase (butanoyl-CoA), EC 1.3.99.3
   Butanoyl-CoA + FAD ⇌ Crotonoyl-CoA + FADH2  (cytosol)

2. 3-hydroxyacyl-CoA dehydratase (3-hydroxybutanoyl-CoA), EC 4.2.1.55
   (S)-3-Hydroxybutanoyl-CoA ⇌ Crotonoyl-CoA + H2O  (cytosol)
   Genes: WP_080325596.1

3. Acyl-CoA dehydrogenase (hexanoyl-CoA), EC 1.3.99.3
   FAD + Hexanoyl-CoA (n-C6:0CoA) ⇌ FADH2 + Trans-Hex-2-enoyl-CoA  (cytosol)

4. 3-hydroxyacyl-CoA dehydratase (3-hydroxyhexanoyl-CoA), EC 4.2.1.74
   (S)-3-Hydroxyhexanoyl-CoA ⇌ H2O + Trans-Hex-2-enoyl-CoA  (cytosol)
   Genes: WP_080325596.1

5. Acyl-CoA dehydrogenase (dodecanoyl-CoA), EC 1.3.99.3
   Dodecanoyl-CoA (n-C12:0CoA) + FAD → Trans-Dodec-2-enoyl-CoA + FADH2  (cytosol)

6. 3-hydroxyacyl-CoA dehydratase (3-hydroxydodecanoyl-CoA), EC 4.2.1.74
   (S)-3-Hydroxydodecanoyl-CoA ⇌ Trans-Dodec-2-enoyl-CoA + H2O  (cytosol)
   Genes: WP_080325596.1

7. 3-cis-2-trans-enoyl-CoA isomerase, EC 5.3.3.8
   Tetradecenoyl-CoA (n-C14:1CoA) ⇌ Trans-Tetradec-2-enoyl-CoA  (cytosol)
   Genes: WP_080325587.1 or WP_080325596.1

8. 3-hydroxyacyl-CoA dehydratase (3-hydroxytetradecanoyl-CoA), EC 4.2.1.74
   (S)-3-Hydroxytetradecanoyl-CoA ⇌ H2O + Trans-Tetradec-2-enoyl-CoA  (cytosol)
   Genes: WP_080325596.1

9. 3-cis-2-trans-enoyl-CoA isomerase, EC 5.3.3.8
   Hexadecenoyl-CoA (n-C16:1CoA) ⇌ Trans-Hexadec-2-enoyl-CoA  (cytosol)
   Genes: WP_080325587.1 or WP_080325596.1

10. 3-hydroxyacyl-CoA dehydratase (3-hydroxyhexadecanoyl-CoA), EC 4.2.1.74
   (S)-3-Hydroxyhexadecanoyl-CoA ⇌ H2O + Trans-Hexadec-2-enoyl-CoA  (cytosol)
   Genes: WP_080325596.1

11. 3-cis-2-trans-enoyl-CoA isomerase, EC 5.3.3.8
   Octadecenoyl-CoA (n-C18:1CoA) ⇌ Trans-Octadec-2-enoyl-CoA  (cytosol)
   Genes: WP_080325587.1 or WP_080325596.1

12. 3-hydroxyacyl-CoA dehydratase (3-hydroxyoctadecanoyl-CoA), EC 4.2.1.134
   (S)-3-Hydroxyoctadecanoyl-CoA ⇌ H2O + Trans-Octadec-2-enoyl-CoA  (cytosol)
   Genes: WP_080325596.1

13. 3-hydroxyacyl-CoA dehydrogenase (acetoacetyl-CoA), EC 1.1.1.35
   (S)-3-Hydroxybutanoyl-CoA + NAD+ → Acetoacetyl-CoA + H+ + NADH  (cytosol)
   Genes: WP_080325587.1

14. Acetyl-CoA C-acetyltransferase, EC 2.3.1.9
   2 Acetyl-CoA ⇌ Acetoacetyl-CoA + CoA  (cytosol)
   Genes: WP_080325522.1

15. 3-hydroxyacyl-CoA dehydrogenase (3-oxohexanoyl-CoA), EC 1.1.1.35
   (S)-3-Hydroxyhexanoyl-CoA + NAD+ → 3-Oxohexanoyl-CoA + H+ + NADH  (cytosol)
   Genes: WP_080325587.1

16. Acetyl-CoA C-acyltransferase (butanoyl-CoA) (r), EC 2.3.1.9
   Acetyl-CoA + Butanoyl-CoA ⇌ 3-Oxohexanoyl-CoA + CoA  (cytosol)
   Genes: WP_080325522.1

17. 3-hydroxyacyl-CoA dehydrogenase (3-oxododecanoyl-CoA), EC 1.1.1.35
   (S)-3-Hydroxydodecanoyl-CoA + NAD+ → 3-Oxododecanoyl-CoA + H+ + NADH  (cytosol)
   Genes: WP_080325587.1

18. 3-hydroxyacyl-CoA dehydrogenase (3-oxotetradecanoyl-CoA), EC 1.1.1.35
   (S)-3-Hydroxytetradecanoyl-CoA + NAD+ → 3-Oxotetradecanoyl-CoA + H+ + NADH  (cytosol)
   Genes: WP_080325587.1

19. 3-hydroxyacyl-CoA dehydrogenase (3-oxohexadecanoyl-CoA), EC 1.1.1.35
   (S)-3-Hydroxyhexadecanoyl-CoA + NAD+ → 3-Oxohexadecanoyl-CoA + H+ + NADH  (cytosol)
   Genes: WP_080325587.1

20. Acetyl-CoA C-acyltransferase (tetradecanoyl-CoA) (r), EC 2.3.1.9
   Acetyl-CoA + Tetradecanoyl-CoA (n-C14:0CoA) ⇌ 3-Oxohexadecanoyl-CoA + CoA  (cytosol)

21. 3-hydroxyacyl-CoA dehydrogenase (3-oxooctadecanoyl-CoA), EC 1.1.1.35
   (S)-3-Hydroxyoctadecanoyl-CoA + NAD+ → 3-Oxooctadecanoyl-CoA + H+ + NADH  (cytosol)
   Genes: WP_080325587.1

22. Acetyl-CoA acyltransferase (hexadecanoyl-CoA), (r)
   3-Oxooctadecanoyl-CoA + CoA ⇌ Acetyl-CoA + Palmitoyl-CoA (n-C16:0CoA)  (cytosol)

23. Acetyl-CoA carboxylase, EC 6.4.1.2
   Acetyl-CoA + ATP + Bicarbonate → ADP + H+ + Malonyl-CoA + Phosphate  (cytosol)

24. Malonyl-CoA-ACP transacylase, EC 2.3.1.86
   Acyl carrier protein + Malonyl-CoA ⇌ CoA + Malonyl-[acyl-carrier protein]  (cytosol)
   Genes: WP_039209374.1 or (WP_027396405.1 and WP_039209374.1)

25. Beta-ketoacyl-ACP synthase, EC 2.3.1.86
   Acetyl-ACP + H+ + Malonyl-[acyl-carrier protein] → Acyl carrier protein + Acetoacetyl-ACP + CO2  (cytosol)
   Genes: WP_039209367.1 or WP_039209384.1 or WP_080325329.1

26. Acetyl-CoA ACP transacylase, EC 2.3.1.86
   Acyl carrier protein + Acetyl-CoA ⇌ Acetyl-ACP + CoA  (cytosol)
   Genes: WP_039209367.1 or WP_039209384.1 or WP_080325329.1

27. Beta-ketoacyl-ACP synthase (2), EC 2.3.1.180
   Acetyl-CoA + H+ + Malonyl-[acyl-carrier protein] → Acetoacetyl-ACP + CO2 + CoA  (cytosol)
   Genes: WP_039209367.1 or WP_039209384.1 or WP_080325329.1

28. Malonyl-ACP decarboxylase, EC 4.1.1.87
   H+ + Malonyl-[acyl-carrier protein] → Acetyl-ACP + CO2  (cytosol)
   Genes: WP_039209367.1 or WP_039209384.1 or WP_080325329.1

29. 3-hydroxyacyl-CoA dehydratase (3-hydroxydecanoyl-CoA), EC 4.2.1.74
   (S)-3-Hydroxydecanoyl-CoA ⇌ Trans-Dec-2-enoyl-CoA + H2O  (cytosol)
   Genes: WP_080325596.1

30. 3-hydroxyacyl-CoA dehydrogenase (3-oxooctanoyl-CoA), EC 1.1.1.35
   3-Oxooctanoyl-CoA + H+ + NADH ⇌ (S)-3-Hydroxyoctanoyl-CoA + NAD+  (cytosol)

31. 3-hydroxyacyl-CoA dehydrogenase (3-oxooctanoyl-CoA), EC 1.1.1.35
   (S)-3-Hydroxyoctanoyl-CoA + NAD+ → 3-Oxooctanoyl-CoA + H+ + NADH  (cytosol)
   Genes: WP_080325587.1

32. 3-hydroxyacyl-CoA dehydrogenase (3-oxodecanoyl-CoA), EC 1.1.1.35
   3-Oxodecanoyl-CoA + H+ + NADH ⇌ (S)-3-Hydroxydecanoyl-CoA + NAD+  (cytosol)

33. 3-hydroxyacyl-CoA dehydrogenase (3-oxodecanoyl-CoA), EC 1.1.1.35
   (S)-3-Hydroxydecanoyl-CoA + NAD+ → 3-Oxodecanoyl-CoA + H+ + NADH  (cytosol)
   Genes: WP_080325587.1